Protein biosynthesis > cytosolic ribosome > large subunit (LSU) > LSU proteome component > RPP0 component
Chondrus crispus, MapMan bin assignment (Mercator4 X4, Ensembl Plants 39)

Identifier: 17.1.1.1.45
Parent bin: Protein biosynthesis > cytosolic ribosome > large subunit (LSU) > LSU proteome component

Genes assigned to this bin (1):
- CHC_T00010341001 (60S acidic ribosomal protein P0)
